Organism: Paracidovorax anthurii. Proteins placed by automatic annotation (unreviewed entries).

Sub-pathway: GMP from XMP (L-Gln route)
Step 1 of 1: GMP synthase (glutamine-hydrolyzing) (EC 6.3.5.2). Genes: guaA (AX018_1004142, A0A328ZID2)
  XMP + L-glutamine + ATP + H2O = GMP + L-glutamate + AMP + diphosphate + 2 H(+) [RHEA:11680]

Pathway: GMP biosynthesis (purine metabolism) in Paracidovorax anthurii.
